# Ribosome - Duncaniella sp. B8
KEGG pathway dun03010
Organism: Duncaniella sp. B8 (Prokaryotes > Bacteria > Bacteroidota > Duncaniella)
Derived from the reference map by orthology, which does not show that the pathway is active here.
Class: Genetic Information Processing > Translation

Genes:
FDZ78_05640: 30S ribosomal protein S1 [K02945]
rpsB (FDZ78_10235): 30S ribosomal protein S2 [K02967]
rpsC (FDZ78_02820): 30S ribosomal protein S3 [K02982]
rpsD (FDZ78_02720): 30S ribosomal protein S4 [K02986]
FDZ78_02765: 30S ribosomal protein S5 [K02988]
FDZ78_10625: 30S ribosomal protein S6 [K02990]
rpsG (FDZ78_02865): 30S ribosomal protein S7 [K02992]
rpsH (FDZ78_02780): 30S ribosomal protein S8 [K02994]
rpsI (FDZ78_10240): 30S ribosomal protein S9 [K02996]
rpsJ (FDZ78_02855): 30S ribosomal protein S10 [K02946]
rpsK (FDZ78_02725): 30S ribosomal protein S11 [K02948]
FDZ78_02870: 30S ribosomal protein S12 [K02950]
rpsM (FDZ78_02730): 30S ribosomal protein S13 [K02952]
rpsN (FDZ78_02785): 30S ribosomal protein S14 [K02954]
rpsO (FDZ78_01310): 30S ribosomal protein S15 [K02956]
FDZ78_02165: 30S ribosomal protein S16 [K02959]
rpsQ (FDZ78_02805): 30S ribosomal protein S17 [K02961]
rpsR (FDZ78_10620): 30S ribosomal protein S18 [K02963]
rpsS (FDZ78_02830): 30S ribosomal protein S19 [K02965]
FDZ78_09495: 30S ribosomal protein S20 [K02968]
FDZ78_08575: 30S ribosomal protein S21 [K02970]
FDZ78_05415: 50S ribosomal protein L1 [K02863]
rplB (FDZ78_02835): 50S ribosomal protein L2 [K02886]
FDZ78_02850: 50S ribosomal protein L3 [K02906]
rplD (FDZ78_02845): 50S ribosomal protein L4 [K02926]
rplE (FDZ78_02790): 50S ribosomal protein L5 [K02931]
FDZ78_02775: 50S ribosomal protein L6 [K02933]
FDZ78_05405: 50S ribosomal protein L7/L12 [K02935]
FDZ78_10615: 50S ribosomal protein L9 [K02939]
FDZ78_05410: 50S ribosomal protein L10 [K02864]
rplK (FDZ78_05420): 50S ribosomal protein L11 [K02867]
rplM (FDZ78_10245): 50S ribosomal protein L13 [K02871]
rplN (FDZ78_02800): 50S ribosomal protein L14 [K02874]
FDZ78_02755: 50S ribosomal protein L15 [K02876]
rplP (FDZ78_02815): 50S ribosomal protein L16 [K02878]
FDZ78_02710: 50S ribosomal protein L17 [K02879]
FDZ78_02770: 50S ribosomal protein L18 [K02881]
FDZ78_08615: 50S ribosomal protein L19 [K02884]
rplT (FDZ78_08675): 50S ribosomal protein L20 [K02887]
rplU (FDZ78_13410): 50S ribosomal protein L21 [K02888]
FDZ78_02825: 50S ribosomal protein L22 [K02890]
FDZ78_02840: 50S ribosomal protein L23 [K02892]
FDZ78_02795: 50S ribosomal protein L24 [K02895]
FDZ78_12605: 50S ribosomal protein L25/general stress protein Ctc [K02897]
FDZ78_13405: 50S ribosomal protein L27 [K02899]
FDZ78_04555: 50S ribosomal protein L28 [K02902]
FDZ78_02810: 50S ribosomal protein L29 [K02904]
rpmD (FDZ78_02760): 50S ribosomal protein L30 [K02907]
FDZ78_10185: type B 50S ribosomal protein L31 [K02909]
rpmF (FDZ78_09520): 50S ribosomal protein L32 [K02911]
rpmG (FDZ78_04560): 50S ribosomal protein L33 [K02913]
FDZ78_01405: 50S ribosomal protein L34 [K02914]
rpmI (FDZ78_08680): 50S ribosomal protein L35 [K02916]
FDZ78_02735: 50S ribosomal protein L36 [K02919]
FDZ78_06220: 16S ribosomal RNA [K01977]
FDZ78_08240: 16S ribosomal RNA [K01977]
FDZ78_02100: 16S ribosomal RNA [K01977]
FDZ78_10275: 16S ribosomal RNA [K01977]
FDZ78_02090: 23S ribosomal RNA [K01980]
FDZ78_08250: 23S ribosomal RNA [K01980]
FDZ78_10285: 23S ribosomal RNA [K01980]
FDZ78_06210: 23S ribosomal RNA [K01980]
rrf (FDZ78_02085): 5S ribosomal RNA [K01985]
rrf (FDZ78_06205): 5S ribosomal RNA [K01985]
rrf (FDZ78_08255): 5S ribosomal RNA [K01985]
rrf (FDZ78_09360): 5S ribosomal RNA [K01985]
rrf (FDZ78_10290): 5S ribosomal RNA [K01985]
